Organism: Malus domestica
Source: MdomesticaCyc enzyme list, placed on PMN pathways by enzyme name (computationally predicted pathway/genome database)

Reactions in order:
1. L-serine + acetyl-CoA => O-acetyl-L-serine + coenzyme A (EC 2.3.1.30)
   enzyme: serine acetyltransferase, encoded by MD02G1075400, MD02G1075800, MD02G1119500, MD02G1119600, MD02G1238300, MD03G1187100, MD11G1202100, MD15G1233400
2. O-acetyl-L-serine + hydrogen sulfide => L-cysteine + acetate + H+ (EC 2.5.1.47)
   enzyme: O-acetylserine sulfhydrylase, encoded by MD03G1184200, MD04G1218200, MD04G1218300, MD04G1218500, MD04G1219000, MD05G1261300, MD06G1007300, MD11G1201000, MD12G1013800, MD12G1235500, MD12G1236000, MD13G1193400, MD14G1011300, MD16G1194200

Genes (22): MD02G1075400, MD02G1075800, MD02G1119500, MD02G1119600, MD02G1238300, MD03G1187100, MD11G1202100, MD15G1233400, MD03G1184200, MD04G1218200, MD04G1218300, MD04G1218500, MD04G1219000, MD05G1261300, MD06G1007300, MD11G1201000, MD12G1013800, MD12G1235500, MD12G1236000, MD13G1193400, MD14G1011300, MD16G1194200

This is the pathway L-cysteine biosynthesis I

Identifier: CYSTSYN-PWY
Pathway class: L-cysteine Biosynthesis
Linked pathways: L-cysteine -> L-methionine biosynthesis I; L-serine -> L-serine biosynthesis I
Evidence in the reference record: experimental

Summary (from the reference record of this pathway):
Cysteine biosynthesis represents the final step of sulfate assimilatory reduction and the sole entry point of reduced sulfur into an organic form in plants. Serine provides the amino acid backbone for cysteine synthesis which proceeds via the acetyl-activated intermediate O-acetylserine. Cysteine is not only a protein constituent, but a substrate for methionine biosynthesis, and a precursor for the synthesis of essential molecules such as glutathione, thiamine, biotin and coenzyme A. Both enzymes and the whole pathway occur in plastids, cytosol, and mitochondria. There are possible cross-talk and compensation of cysteine biosynthesis among the three subcellular locations[PMID 17293560]. Regulation mechanisms (reviewed in[PMID 16386330]): SAT activity limits the rate of cysteine formation. The cytosolic SAT isoforms are feedback inhibited by cysteine. In addition, SAT activity is regulated via the cysteine synthase complex (CSC) which consists of a dimmer of homotrimer SAT and a homodimer OAS-TL. By forming the complex, SAT becomes active whereas OAS-TL becomes inactive. When sulfide is in limited supply and OAS accumulates, it triggers the dissociation of the CSC complex. Thus SAT becomes inactive and consequently the consumption of serine and acetyl-CoA stops. The Arabidopsis genome contains five SAT genes and nine OAS-TL genes. SAT1, 3 and 5 are the predominantly expressed isoforms. The high Km of SAT2 and 4 suggests these two isoforms not likely important for cysteine biosynthesis in vivo[PMID 15579666]. OAS-TL A1, B and C are the three most expressed OAS-TL genes and the activities of the three isoforms have been characterized[PMID 10940562].
